Hexose metabolism in Paraburkholderia atlantica

Class: Carbohydrate metabolism. Proteins placed by automatic annotation (unreviewed entries).

Member: aldose 1-epimerase (EC 5.1.3.3). Genes: HDG40_000806 (A0A7W8V4E0)
  alpha-D-glucose = beta-D-glucose [RHEA:10264]
